Protein glycosylation in Bradyrhizobium commune

Class: Protein modification. Proteins placed by automatic annotation (unreviewed entries).

Other members. Genes: IC761_00570 (A0A7S9D7F6), IC761_27265 (A0A7S9GY41)
